One carbon pool by folate - Desulfovibrio mangrovi
KEGG pathway psyf00670
Organism: Desulfovibrio mangrovi (Prokaryotes > Bacteria > Thermodesulfobacteriota > Desulfovibrio)
Derived from the reference map by orthology, which does not show that the pathway is active here.
Only part of this genome's gene assignments is listed here.
Class: Metabolism > Metabolism of cofactors and vitamins

## C1-unit interconversion, prokaryotes (module M00140, complete in this genome)
1) Tetrahydrofolate <=> 5,10-Methylenetetrahydrofolate. 5,10-Methylenetetrahydrofolate + Glycine + H2O <=> Tetrahydrofolate + L-Serine (R00945, EC 2.1.2.1). Catalysed by glycine hydroxymethyltransferase: N1030_01955.
2) 5,10-Methylenetetrahydrofolate <=> 5,10-Methenyltetrahydrofolate. 5,10-Methylenetetrahydrofolate + NADP+ <=> 5,10-Methenyltetrahydrofolate + NADPH (R01220, EC 1.5.1.5). Catalysed by methylenetetrahydrofolate dehydrogenase (NADP+) / methenyltetrahydrofolate cyclohydrolase: folD (N1030_00145).
3) 5,10-Methenyltetrahydrofolate <=> 10-Formyltetrahydrofolate. 5,10-Methenyltetrahydrofolate + H2O <=> 10-Formyltetrahydrofolate + H+ (R01655, EC 3.5.4.9). Catalysed by methylenetetrahydrofolate dehydrogenase (NADP+) / methenyltetrahydrofolate cyclohydrolase: folD.
4) 10-Formyltetrahydrofolate <=> Tetrahydrofolate. Tetrahydrofolate + Formate + ATP <=> ADP + Orthophosphate + 10-Formyltetrahydrofolate (R00943, EC 6.3.4.3). Catalysed by formate--tetrahydrofolate ligase: N1030_00140.

## Methionine degradation (module M00035, partly present)
1) L-Methionine => S-Adenosyl-L-methionine. Orthophosphate + Diphosphate + S-Adenosyl-L-methionine <=> ATP + L-Methionine + H2O (R00177, EC 2.5.1.6). Catalysed by S-adenosylmethionine synthetase: metK (N1030_06845).
2) S-Adenosyl-L-methionine => S-Adenosyl-L-homocysteine. Reaction R04858.
3) S-Adenosyl-L-homocysteine => L-Homocysteine. S-Adenosyl-L-homocysteine + H2O <=> Adenosine + L-Homocysteine (R00192, EC 3.13.2.1). Catalysed by adenosylhomocysteinase: ahcY (N1030_11180).
4) L-Serine + L-Homocysteine => L-Cystathionine. Reaction R01290.

## Further reactions
5-Methyltetrahydrofolate <=> Tetrahydrofolate. 5-Methyltetrahydrofolate + L-Homocysteine <=> Tetrahydrofolate + L-Methionine (R00946, EC 2.1.1.13). Catalysed by 5-methyltetrahydrofolate--homocysteine methyltransferase: N1030_05745.
Tetrahydrofolate <=> 5,10-Methylenetetrahydrofolate. [Protein]-S8-aminomethyldihydrolipoyllysine + Tetrahydrofolate <=> Dihydrolipoylprotein + 5,10-Methylenetetrahydrofolate + Ammonia (R04125, EC 2.1.2.10). Catalysed by glycine cleavage system T protein (aminomethyltransferase): gcvT (N1030_04855).
5,10-Methylenetetrahydrofolate <=> Tetrahydrofolate. 5,10-Methylenetetrahydrofolate + dUMP + NADPH + H+ <=> Tetrahydrofolate + dTMP + NADP+ (R06613, EC 2.1.1.148). Catalysed by thymidylate synthase (FAD): thyX (N1030_02065).
5,10-Methylenetetrahydrofolate => 5-Methyltetrahydrofolate. 5-Methyltetrahydrofolate + NAD+ <=> 5,10-Methylenetetrahydrofolate + NADH + H+ (R07168, EC 1.5.1.54). Catalysed by methylenetetrahydrofolate reductase (NADH): metF (N1030_05475).
5,10-Methenyltetrahydrofolate => Folinic acid. Folinic acid <=> 5,10-Methenyltetrahydrofolate + H2O (R02300, EC 2.1.2.10). Catalysed by glycine cleavage system T protein (aminomethyltransferase): gcvT.
Folinic acid => 5,10-Methenyltetrahydrofolate. ATP + Folinic acid + H+ <=> ADP + Orthophosphate + 5,10-Methenyltetrahydrofolate (R02301, EC 6.3.3.2). Catalysed by 5-formyltetrahydrofolate cyclo-ligase: N1030_12560.
5,10-Methenyltetrahydrofolate => Tetrahydrofolate. 5'-Phosphoribosylglycinamide + 5,10-Methenyltetrahydrofolate + H2O <=> 5'-Phosphoribosyl-N-formylglycinamide + Tetrahydrofolate (R04326, EC 2.1.2.2). Catalysed by phosphoribosylglycinamide formyltransferase 1: purN (N1030_16375).
10-Formyltetrahydrofolate <=> Tetrahydrofolate. 10-Formyltetrahydrofolate + 5'-Phosphoribosylglycinamide <=> Tetrahydrofolate + 5'-Phosphoribosyl-N-formylglycinamide (R04325, EC 2.1.2.2). Catalysed by phosphoribosylglycinamide formyltransferase 1: purN.
10-Formyltetrahydrofolate <=> Tetrahydrofolate. 10-Formyltetrahydrofolate + 1-(5'-Phosphoribosyl)-5-amino-4-imidazolecarboxamide <=> Tetrahydrofolate + 1-(5'-Phosphoribosyl)-5-formamido-4-imidazolecarboxamide (R04560, EC 2.1.2.3). Catalysed by phosphoribosylaminoimidazolecarboxamide formyltransferase / IMP cyclohydrolase: N1030_11685.

## Other genes on the map
gcvPA (N1030_04070): aminomethyl-transferring glycine dehydrogenase subunit GcvPA [K00282; EC 1.4.4.2]
gcvPB (N1030_04065): aminomethyl-transferring glycine dehydrogenase subunit GcvPB [K00283; EC 1.4.4.2]
N1030_04060: NAD(P)\/FAD-dependent oxidoreductase [K00382; EC 1.8.1.4]
lpdA (N1030_13515): dihydrolipoyl dehydrogenase [K00382; EC 1.8.1.4]
gcvH (N1030_04075): glycine cleavage system H protein [K02437]
gcvH (N1030_13520): glycine cleavage system H protein [K02437]

## Modules complete in this genome
C1-unit interconversion, prokaryotes (M00140)
Glycine cleavage system (M00621)
